Alternate Carbon Metabolism in Lactobacillus tucceti DSM 20183
Subsystem of EMBL GEMs Lactobacillus tucceti DSM 20183, a genome-scale metabolic model of Lactobacillus tucceti DSM 20183. It holds 57 reactions and 38 genes.
The model file names no subsystems; reactions are grouped by the subsystem or pathway that their identifiers have in BiGG, VMH, KEGG or MetaCyc, so a group may be only a fragment of its pathway.

1. S-Propane-1,2-diol facilitated transport (12PPDt)
   (S)-Propane-1,2-diol [extracellular space] ⇌ (S)-Propane-1,2-diol [cytosol]

2. 3-hydroxycinnamate hydroxylase (3HCINNMH), EC 1.14.13.127
   3-hydroxycinnamic acid + H+ + NADH + O2 → 2,3-dihydroxicinnamic acid + H2O + NAD+  (cytosol)

3. 2,3-dihydroxycinnamate 1,2-dioxygenase (DHCINDO), EC 1.13.11.16
   2,3-dihydroxicinnamic acid + O2 → H+ + 2-hydroxy-6-ketononatrienedioate  (cytosol)

4. 2-hydroxy-6-ketononotrienedioate hydrolase (HKNTDH), EC 3.7.1.14
   H2O + 2-hydroxy-6-ketononatrienedioate → Fumarate + H+ + 2-Oxopent-4-enoate  (cytosol)
   Genes: WP_057764587.1

5. 2-oxopent-4-enoate hydratase (OP4ENH), EC 4.2.1.80
   H2O + 2-Oxopent-4-enoate → 4-Hydroxy-2-oxopentanoate  (cytosol)
   Genes: WP_057764823.1

6. N-Acetylneuraminate lyase (ACNML), EC 4.1.3.3
   N-Acetylneuraminate → N-Acetyl-D-mannosamine + Pyruvate  (cytosol)
   Genes: WP_057766194.1

7. N-acetyl-D-mannosamine kinase (AMANK), EC 2.7.1.60
   N-Acetyl-D-mannosamine + ATP → N-Acetyl-D-mannosamine 6-phosphate + ADP + H+  (cytosol)
   Genes: WP_057767066.1

8. N-acetylmannosamine 6-phosphate epimerase (AMANAPEr), EC 5.1.3.9
   N-Acetyl-D-mannosamine 6-phosphate ⇌ N-Acetyl-D-glucosamine 6-phosphate  (cytosol)
   Genes: WP_057766193.1

9. N-acetylglucosamine-6-phosphate deacetylase (AGDC), EC 3.5.1.25
   N-Acetyl-D-glucosamine 6-phosphate + H2O → Acetate + D-Glucosamine 6-phosphate  (cytosol)
   Genes: WP_057766232.1

10. Glucosamine-6-phosphate deaminase (G6PDA), EC 3.5.99.6
   D-Glucosamine 6-phosphate + H2O → D-Fructose 6-phosphate + Ammonium  (cytosol)
   Genes: WP_057766008.1

11. Mannitol-1-phosphate 5-dehydrogenase (M1PD), EC 1.1.1.17
   D-Mannitol 1-phosphate + NAD+ ⇌ D-Fructose 6-phosphate + H+ + NADH  (cytosol)
   Genes: WP_057766016.1

12. Mannose-6-phosphate isomerase (MAN6PI), EC 5.3.1.8
   D-Mannose 6-phosphate ⇌ D-Fructose 6-phosphate  (cytosol)
   Genes: WP_057765985.1

13. Adenosine hydrolase (ADNUC), EC 3.2.2.8
   Adenosine + H2O → Adenine + D-Ribose  (cytosol)
   Genes: WP_057764328.1

14. Ribokinase (RBK), EC 2.7.1.15
   ATP + D-Ribose → ADP + H+ + Alpha-D-Ribose 5-phosphate  (cytosol)
   Genes: WP_057764631.1

15. Ribose 5-phosphate phosphatase (R5PP)
   H2O + Alpha-D-Ribose 5-phosphate → Phosphate + D-Ribose  (cytosol)
   Genes: WP_057764119.1

16. L-fucose isomerase (ARABDI), EC 5.3.1.3
   D Arabinose ⇌ D-Ribulose  (cytosol)
   Genes: WP_057765569.1 or WP_057766505.1

17. Cytidine hydrolase (CYTDH), EC 3.2.2.8
   Cytidine + H2O → Cytosine + D-Ribose  (cytosol)
   Genes: WP_057764328.1 or WP_057766926.1

18. Deoxyribokinase (DRBK), EC 2.7.1.15
   ATP + Deoxyribose → 2-Deoxy-D-ribose 5-phosphate + ADP + H+  (cytosol)
   Genes: WP_057764631.1

19. Deoxyribose-phosphate aldolase (DRPA), EC 4.1.2.4
   2-Deoxy-D-ribose 5-phosphate → Acetaldehyde + Glyceraldehyde 3-phosphate  (cytosol)
   Genes: WP_057766629.1

20. Tagatose-bisphosphate aldolase (TGBPA), EC 4.1.2.40
   D-Tagatose 1,6-biphosphate ⇌ Dihydroxyacetone phosphate + Glyceraldehyde 3-phosphate  (cytosol)

21. L-fuculose 1-phosphate aldolase (FCLPA), EC 4.1.2.17
   L-Fuculose 1-phosphate ⇌ Dihydroxyacetone phosphate + L-Lactaldehyde  (cytosol)

22. Rhamnulose-1-phosphate aldolase (RMPA), EC 4.1.2.19
   L-Rhamnulose 1-phosphate ⇌ Dihydroxyacetone phosphate + L-Lactaldehyde  (cytosol)
   Genes: WP_057766006.1

23. Lactaldehyde dehydrogenase (LCADi), EC 1.2.1.22
   H2O + L-Lactaldehyde + NAD+ → 2 H+ + L-Lactate + NADH  (cytosol)

24. L-fucose isomerase (FCI), EC 5.3.1.3
   L-Fucose ⇌ L-fuculose  (cytosol)
   Genes: WP_057765569.1

25. L-fuculokinase (FCLK), EC 2.7.1.51
   ATP + L-fuculose → ADP + L-Fuculose 1-phosphate + H+  (cytosol)

26. Fructose-1-phosphate kinase (FRUK), EC 2.7.1.56
   ATP + D-Fructose 1-phosphate → ADP + D-Fructose 1,6-bisphosphate + H+  (cytosol)
   Genes: WP_057764096.1

27. Galactokinase (GALKr), EC 2.7.1.6
   ATP + D-Galactose ⇌ ADP + Alpha-D-Galactose 1-phosphate + H+  (cytosol)

28. UDPglucose--hexose-1-phosphate uridylyltransferase (UGLT), EC 2.7.7.12
   Alpha-D-Galactose 1-phosphate + UDPglucose ⇌ D-Glucose 1-phosphate + UDPgalactose  (cytosol)

29. Phosphoglucomutase (PGMT), EC 5.4.2.5
   D-Glucose 1-phosphate ⇌ D-Glucose 6-phosphate  (cytosol)
   Genes: WP_057766975.1

30. Alpha,alpha-trehalose-phosphate synthase (UDP-forming) (TRE6PS), EC 2.4.1.15
   D-Glucose 6-phosphate + UDPglucose → H+ + Alpha,alpha'-Trehalose 6-phosphate + UDP  (cytosol)

31. Trehalose-6-phosphate hydrolase (TRE6PH), EC 3.2.1.93
   H2O + Alpha,alpha'-Trehalose 6-phosphate → D-Glucose 6-phosphate + D-Glucose  (cytosol)
   Genes: WP_057765297.1

32. UDPglucose 4-epimerase (UDPG4E), EC 5.1.3.2
   UDPglucose ⇌ UDPgalactose  (cytosol)
   Genes: WP_057763838.1 or WP_057764551.1

33. Glucarate dehydratase (GLCRD), EC 4.2.1.40
   D-Glucarate → 5-Dehydro-4-deoxy-D-glucarate + H2O  (cytosol)
   Genes: WP_057765794.1

34. 5-dehydro-4-deoxyglucarate aldolase (GLCRAL), EC 4.1.2.20
   5-Dehydro-4-deoxy-D-glucarate → 2-Hydroxy-3-oxopropanoate + Pyruvate  (cytosol)

35. Tartronate semialdehyde reductase (TRSARr), EC 1.1.1.60
   2-Hydroxy-3-oxopropanoate + H+ + NADH ⇌ (R)-Glycerate + NAD+  (cytosol)

36. Galactitol-1-phosphate dehydrogenase (GLTPD), EC 1.1.1.251, 1.1.1.
   Galactitol 1-phosphate + NAD+ ⇌ H+ + NADH + D-Tagatose 6-phosphate  (cytosol)

37. Phosphofructokinase (PFK_2), EC 2.7.1.56
   ATP + D-Tagatose 6-phosphate → ADP + H+ + D-Tagatose 1,6-biphosphate  (cytosol)
   Genes: WP_057764115.1

38. Glycine transaminase (GLYTA), EC 2.6.1.44
   L-Glutamate + Glyoxylate → 2-Oxoglutarate + Glycine  (cytosol)
   Genes: WP_057766277.1

39. 3-hydroxyadipyl-CoA dehydrogenase (NAD+) (HADPCOADH3), EC 1.1.1.35
   (3S)-3-Hydroxyadipyl-CoA + NAD+ ⇌ H+ + NADH + 3-Oxoadipyl-CoA  (cytosol)

40. Hexokinase (D-fructose:ATP) (HEX7), EC 2.7.1.4
   ATP + D-Fructose → ADP + D-Fructose 6-phosphate + H+  (cytosol)

41. Ketoinositol reductase (INOSR)
   Myo-Inositol + NADP+ ⇌ H+ + NADPH + 2-Inosose  (cytosol)

42. B-galactosidase (LACZpp), EC 3.2.1.23
   H2O + Lactose → D-Galactose + D-Glucose  (periplasm)

43. Mannonate oxidoreductase (MANAO), EC 1.1.1.57
   D-Mannonate + NAD+ ⇌ D-Fructuronate + H+ + NADH  (cytosol)
   Genes: WP_057766708.1

44. D-mannonate hydrolyase (MNNH), EC 4.2.1.8
   D-Mannonate → 2-Dehydro-3-deoxy-D-gluconate + H2O  (cytosol)
   Genes: WP_057766710.1

45. 2-dehydro-3-deoxygluconokinase (DDGLK), EC 2.7.1.45
   2-Dehydro-3-deoxy-D-gluconate + ATP → 2-Dehydro-3-deoxy-D-gluconate 6-phosphate + ADP + H+  (cytosol)
   Genes: WP_057766266.1

46. Phenylacetate-CoA ligase (PACCOAL), EC 6.2.1.30
   ATP + CoA + Phenylacetic acid → AMP + Phenylacetyl-CoA + Diphosphate  (cytosol)

47. Phosphomannomutase (PMANM), EC 5.4.2.8
   D-Mannose 1-phosphate ⇌ D-Mannose 6-phosphate  (cytosol)
   Genes: WP_057767071.1

48. Mannose 6-phosphate phosphatase (MN6PP)
   H2O + D-Mannose 6-phosphate → D-Mannose + Phosphate  (cytosol)
   Genes: WP_057764119.1 or WP_057766571.1

49. Hexokinase (D-mannose:ATP) (HEX4), EC 2.7.1.7
   ATP + D-Mannose → ADP + H+ + D-Mannose 6-phosphate  (cytosol)

50. L-rhamnose isomerase (RMI), EC 5.3.1.14
   L-Rhamnose ⇌ L-Rhamnulose  (cytosol)
   Genes: WP_057766004.1

51. Rhamnulokinase (RMK), EC 2.7.1.5
   ATP + L-Rhamnulose → ADP + H+ + L-Rhamnulose 1-phosphate  (cytosol)
   Genes: WP_057765571.1 or WP_057766001.1

52. Uridine hydrolase (URIH), EC 3.2.2.3
   H2O + Uridine → D-Ribose + Uracil  (cytosol)
   Genes: WP_057764328.1 or WP_057766926.1

53. Acetate-CoA ligase (ADP-forming) (ACCOAL), EC 6.2.1.13
   ATP + CoA + Propionate (n-C3:0) → ADP + Phosphate + Propanoyl-CoA  (cytosol)

54. Phosphate acetyltransferase (PTA2), EC 2.3.1.8
   Phosphate + Propanoyl-CoA → CoA + Propanoyl phosphate  (cytosol)
   Genes: WP_057766991.1

55. Propionate kinase (PPAKr), EC 2.7.2.15
   ADP + Propanoyl phosphate ⇌ ATP + Propionate (n-C3:0)  (cytosol)
   Genes: WP_057766391.1 or WP_057767390.1

56. Glycerol-3-phosphatase (G3PT), EC 3.1.3.21
   Glycerol 3-phosphate + H2O → Glycerol + Phosphate  (cytosol)
   Genes: WP_057764119.1

57. Glycerol kinase (GLYK), EC 2.7.1.30
   ATP + Glycerol → ADP + Glycerol 3-phosphate + H+  (cytosol)
   Genes: WP_057764664.1 or WP_057764666.1

Genes: WP_057766194.1, WP_057764328.1, WP_057766232.1, WP_057766193.1, WP_057767066.1, WP_057765569.1, WP_057766505.1, WP_057766926.1, WP_057766266.1, WP_057764631.1, WP_057766629.1, WP_057764096.1, WP_057764119.1, WP_057766008.1, WP_057765794.1, WP_057764664.1, WP_057764666.1, WP_057766277.1, WP_057764587.1, WP_057766016.1, WP_057765985.1, WP_057766708.1, WP_057766571.1, WP_057766710.1, WP_057764823.1, WP_057764115.1, WP_057766975.1, WP_057767071.1, WP_057766391.1, WP_057767390.1, WP_057766991.1, WP_057766004.1, WP_057765571.1, WP_057766001.1, WP_057766006.1, WP_057765297.1, WP_057763838.1, WP_057764551.1